Tetrahydrofolate biosynthesis in Thioalkalivibrio denitrificans

Class: Cofactor biosynthesis. Proteins placed by automatic annotation (unreviewed entries).

Sub-pathway: 2-amino-4-hydroxy-6-hydroxymethyl-7,8-dihydropteridine diphosphate from 7,8-dihydroneopterin triphosphate
Step 3 of 4: dihydroneopterin aldolase (EC 4.1.2.25); 7,8-dihydroneopterin epimerase (EC 5.1.99.8). Genes: B1C78_12605 (A0A1V3NDU4)
  7,8-dihydroneopterin = 6-hydroxymethyl-7,8-dihydropterin + glycolaldehyde [RHEA:10540]
  7,8-dihydroneopterin = 7,8-dihydromonapterin [RHEA:45328]

Sub-pathway: 7,8-dihydrofolate from 2-amino-4-hydroxy-6-hydroxymethyl-7,8-dihydropteridine diphosphate and 4-aminobenzoate
Step 1 of 2: dihydropteroate synthase (EC 2.5.1.15). Genes: B1C78_11675 (A0A1V3NE28)
  (7,8-dihydropterin-6-yl)methyl diphosphate + 4-aminobenzoate = 7,8-dihydropteroate + diphosphate [RHEA:19949]
Step 2 of 2: tetrahydrofolate synthase (EC 6.3.2.17); dihydrofolate synthase (EC 6.3.2.12). Genes: B1C78_15240 (A0A1V3NBV1)
  (6S)-5,6,7,8-tetrahydrofolyl-(gamma-L-Glu)(n) + L-glutamate + ATP = (6S)-5,6,7,8-tetrahydrofolyl-(gamma-L-Glu)(n+1) + ADP + phosphate + H(+) [RHEA:10580]
  7,8-dihydropteroate + L-glutamate + ATP = 7,8-dihydrofolate + ADP + phosphate + H(+) [RHEA:23584]
  (6R)-5,10-methylenetetrahydrofolyl-(gamma-L-Glu)(n) + L-glutamate + ATP = (6R)-5,10-methylenetetrahydrofolyl-(gamma-L-Glu)(n+1) + ADP + phosphate + H(+) [RHEA:51912]
  10-formyltetrahydrofolyl-(gamma-L-Glu)(n) + L-glutamate + ATP = 10-formyltetrahydrofolyl-(gamma-L-Glu)(n+1) + ADP + phosphate + H(+) [RHEA:51904]

Sub-pathway: 5,6,7,8-tetrahydrofolate from 7,8-dihydrofolate
Step 1 of 1: dihydrofolate reductase (EC 1.5.1.3). Genes: B1C78_08135 (A0A1V3NII2)
  (6S)-5,6,7,8-tetrahydrofolate + NADP(+) = 7,8-dihydrofolate + NADPH + H(+) [RHEA:15009]

Not placed at a step:
Other members. Genes: B1C78_12610 (A0A1V3NDL5), B1C78_10230 (A0A1V3NG87)
